NAD(+) biosynthesis in Zestomonas carbonaria

Class: Cofactor biosynthesis. Proteins placed by automatic annotation (unreviewed entries).

Sub-pathway: deamido-NAD(+) from nicotinate D-ribonucleotide
Step 1 of 1: nicotinate-nucleotide adenylyltransferase (EC 2.7.7.18). Genes: nadD (PSEWESI4_01908, A0A7U7I8U4)
  nicotinate beta-D-ribonucleotide + ATP + H(+) = deamido-NAD(+) + diphosphate [RHEA:22860]

Sub-pathway: NAD(+) from deamido-NAD(+) (L-Gln route)
Step 1 of 1: NAD(+) synthase (glutamine-hydrolyzing) (EC 6.3.5.1). Genes: nadE (PSEWESI4_02173, A0A7U7ENI9)
  deamido-NAD(+) + L-glutamine + ATP + H2O = L-glutamate + AMP + diphosphate + NAD(+) + H(+) [RHEA:24384]

Sub-pathway: iminoaspartate from L-aspartate (dehydrogenase route)
Step 1 of 1: aspartate dehydrogenase (EC 1.4.1.21). Genes: nadX (PSEWESI4_03488, A0A7U7ER50)
  L-aspartate + NAD(+) + H2O = oxaloacetate + NH4(+) + NADH + H(+) [RHEA:11788]
  L-aspartate + NADP(+) + H2O = oxaloacetate + NH4(+) + NADPH + H(+) [RHEA:11784]

Sub-pathway: iminoaspartate from L-aspartate (oxidase route)
Step 1 of 1: L-aspartate oxidase (EC 1.4.3.16). Genes: nadB (PSEWESI4_03406, A0A7U7EQA2)
  L-aspartate + O2 = iminosuccinate + H2O2 [RHEA:25876]

Sub-pathway: quinolinate from iminoaspartate
Step 1 of 1: quinolinate synthase (EC 2.5.1.72). Genes: nadA (PSEWESI4_01622, A0A7U7I8P2)
  iminosuccinate + dihydroxyacetone phosphate = quinolinate + phosphate + 2 H2O + H(+) [RHEA:25888]

Not placed at a step:
Other members. Genes: nadC (PSEWESI4_02241, A0A7U7EMV7)
